Organism: Utricularia gibba
Source: MapMan bin assignment (PLAZA 5.0)

PRC2 complex (20):
unitig_92.g28231, unitig_85.g27208, unitig_52.g17434, unitig_0.g2338, unitig_46.g18838, unitig_22.g6706, unitig_0.g576, unitig_748.g7341, unitig_52.g17694, unitig_37.g12798, unitig_746.g26649, unitig_578.g16614, unitig_8.g3328, unitig_899.g14950, unitig_90.g27506, unitig_0.g2431, unitig_60.g25496, unitig_32.g11756, unitig_60.g25653, unitig_746.g26866

MapMan bin: Chromatin organisation > post-translational histone modification > histone lysine methylation > class-I histone methyltransferase activities
Identifier: 12.3.3.2
Parent bin: Chromatin organisation > post-translational histone modification > histone lysine methylation
Child terms with annotated genes: Chromatin organisation > post-translational histone modification > histone lysine methylation > class-I histone methyltransferase activities > PRC2 histone methylation complex (20)
